AMP biosynthesis via salvage pathway in Anopheles sinensis

Class: Purine metabolism. Proteins placed by automatic annotation (unreviewed entries).

Sub-pathway: AMP from adenine
Step 1 of 1: adenine phosphoribosyltransferase (EC 2.4.2.7). Genes: ASIC016299 (A0A084WDM3)
  AMP + diphosphate = 5-phospho-alpha-D-ribose 1-diphosphate + adenine [RHEA:16609]

Sub-pathway: AMP from adenosine
Step 1 of 1: adenosine kinase (EC 2.7.1.20). Genes: ASIC015396 (A0A084WB55), ASIC017363 (A0A084WG92)
  adenosine + ATP = AMP + ADP + H(+) [RHEA:20824]
